Phenylpropanoid biosynthesis in Mesorhizobium opportunistum (strain LMG 24607 / HAMBI 3007 / WSM2075)
Subsystem of Path2Models BMID000000141278, a genome-scale metabolic model of Mesorhizobium opportunistum (strain LMG 24607 / HAMBI 3007 / WSM2075). It holds 6 reactions and 5 genes.
The model assigns no subsystems; reactions are grouped by the KEGG pathway of their KEGG reaction, so a group may be only a fragment of its pathway. Arrows are two-way because the pipeline did not curate directions.

1. Donor:hydrogen-peroxide oxidoreductase (MNXR15520_i), EC 1.11.1.21, 1.11.1.7
   4-hydroxycinnamyl alcohol <=> p-hydroxyphenyl lignin  (intracellular)
   Genes: Mesop_2722

2. Donor:hydrogen-peroxide oxidoreductase (MNXR15083_i), EC 1.11.1.21, 1.11.1.7
   coniferol <=> guaiacyl lignin  (intracellular)
   Genes: Mesop_2722

3. Donor:hydrogen-peroxide oxidoreductase (MNXR35951_i), EC 1.11.1.21, 1.11.1.7
   sinapyl alcohol <=> syringal lignin  (intracellular)
   Genes: Mesop_2722

4. trans-Cinnamate:CoA ligase (AMP-forming) (MNXR15003_i), EC 6.2.1.-, 6.2.1.12
   diphosphate(3-) + AMP + (E)-cinnamoyl-CoA(4-) <=> CoA + ATP + (2E)-3-phenylprop-2-enoate  (intracellular)
   Genes: MetaCyc_GH56_737_MONOMER

5. L-phenylalanine ammonia-lyase (trans-cinnamate-forming) (MNXR7145_i), EC 4.3.1.24, 4.3.1.25, 4.3.1.5
   NH4(+) + (2E)-3-phenylprop-2-enoate <=> L-phenylalanine  (intracellular)
   Genes: MetaCyc_GH56_3445_MONOMER or MetaCyc_GH56_5996_MONOMER

6. Coniferyl aldehyde:NADP oxidoreductase (MNXR6970_i), EC 1.2.1.68
   H2O + NADP(+) + coniferyl aldehyde <=> 2 H(+) + ferulate + NADPH  (intracellular)
   Genes: MetaCyc_GH56_1232_MONOMER